Proteasomal Pup-dependent pathway in Ilumatobacter fluminis

Class: Protein degradation. Proteins placed by automatic annotation (unreviewed entries).

Other members. Genes: pup (BDK89_2019, A0A4R7I0P8), pafA (BDK89_2026, A0A4R7I1G7)
